A KEGG organism pathway
Organism: Weissella tructae WS08 (Prokaryotes > Bacteria > Bacilli > Weissella)
Genes are placed on KEGG's reference pathway by orthology. The organism may not use every step.
Only part of this genome's gene assignments is listed here.

## Reactions
D-Glucose 1-phosphate <=> D-Glucose 6-phosphate (R08639, EC 5.4.2.2). Catalysed by phosphoglucomutase: WS08_0862.
1D-myo-Inositol 3-phosphate => myo-Inositol. 1D-myo-Inositol 3-phosphate + H2O <=> myo-Inositol + Orthophosphate (R01187, EC 3.1.3.25). Catalysed by myo-inositol-1(or 4)-monophosphatase: WS08_0481.
D-Glucose => D-Glucose 6-phosphate. ATP + D-Glucose <=> ADP + D-Glucose 6-phosphate (R00299, EC 2.7.1.2). Catalysed by glucokinase: WS08_0995.

This pathway is Streptomycin biosynthesis - Weissella tructae WS08.
KEGG pathway wce00521
Class: Metabolism > Biosynthesis of other secondary metabolites

Streptomycin is an aminocyclitol-aminoglycoside antibiotic produced by Streptomyces griseus. Streptomycin consists of aminocyclitol (streptidine), 6-deoxyhexose (streptose), and N-methyl-L-glucosamine moieties, which are formed by independent biosynthetic pathways. All of the moieties are derived from D-glucose. The streptidine moiety is synthesized via myo-inositol, which is then oxidized at C-1 and transaminated to give scyllo-inosamine. After phosphorylation, the compound is transamidinated by arginine. The same procedure is repeated at the C-3 position. The streptose moiety is made from D-glucose via a dTDP-glucose pathway. The exact biosynthetic route for the N-methyl-L-glucosamine moiety is unknown, though the biosynthetic gene cluster have been proposed.
